Ribosome - Bartonella taylorii
KEGG pathway btay03010
Organism: Bartonella taylorii (Prokaryotes > Bacteria > Alphaproteobacteria > Bartonella)
Genes are placed on KEGG's reference pathway by orthology. The organism may not use every step.
Class: Genetic Information Processing > Translation

Genes:
- rpsA (LAJ60_06645): 30S ribosomal protein S1 [K02945]
- rpsB (LAJ60_00735): 30S ribosomal protein S2 [K02967]
- rpsC (LAJ60_02240): 30S ribosomal protein S3 [K02982]
- rpsD (LAJ60_01365): 30S ribosomal protein S4 [K02986]
- rpsE (LAJ60_02185): 30S ribosomal protein S5 [K02988]
- rpsF (LAJ60_00280): 30S ribosomal protein S6 [K02990]
- rpsG (LAJ60_02290): 30S ribosomal protein S7 [K02992]
- rpsH (LAJ60_02200): 30S ribosomal protein S8 [K02994]
- rpsI (LAJ60_00960): 30S ribosomal protein S9 [K02996]
- rpsJ (LAJ60_02275): 30S ribosomal protein S10 [K02946]
- rpsK (LAJ60_02155): 30S ribosomal protein S11 [K02948]
- rpsL (LAJ60_02295): 30S ribosomal protein S12 [K02950]
- rpsM (LAJ60_02160): 30S ribosomal protein S13 [K02952]
- rpsN (LAJ60_02205): 30S ribosomal protein S14 [K02954]
- rpsO (LAJ60_07240): 30S ribosomal protein S15 [K02956]
- rpsP (LAJ60_05885): 30S ribosomal protein S16 [K02959]
- rpsQ (LAJ60_02225): 30S ribosomal protein S17 [K02961]
- rpsR (LAJ60_00275): 30S ribosomal protein S18 [K02963]
- rpsS (LAJ60_02250): 30S ribosomal protein S19 [K02965]
- rpsT (LAJ60_06755): 30S ribosomal protein S20 [K02968]
- rpsU (LAJ60_06830): 30S ribosomal protein S21 [K02970]
- rplA (LAJ60_00660): 50S ribosomal protein L1 [K02863]
- rplB (LAJ60_02255): 50S ribosomal protein L2 [K02886]
- rplC (LAJ60_02270): 50S ribosomal protein L3 [K02906]
- rplD (LAJ60_02265): 50S ribosomal protein L4 [K02926]
- rplE (LAJ60_02210): 50S ribosomal protein L5 [K02931]
- rplF (LAJ60_02195): 50S ribosomal protein L6 [K02933]
- rplL (LAJ60_00670): 50S ribosomal protein L7/L12 [K02935]
- rplI (LAJ60_00265): 50S ribosomal protein L9 [K02939]
- rplJ (LAJ60_00665): 50S ribosomal protein L10 [K02864]
- rplK (LAJ60_00655): 50S ribosomal protein L11 [K02867]
- rplM (LAJ60_00965): 50S ribosomal protein L13 [K02871]
- rplN (LAJ60_02220): 50S ribosomal protein L14 [K02874]
- rplO (LAJ60_02175): 50S ribosomal protein L15 [K02876]
- rplP (LAJ60_02235): 50S ribosomal protein L16 [K02878]
- rplQ (LAJ60_02145): 50S ribosomal protein L17 [K02879]
- rplR (LAJ60_02190): 50S ribosomal protein L18 [K02881]
- rplS (LAJ60_05795): 50S ribosomal protein L19 [K02884]
- rplT (LAJ60_06595): 50S ribosomal protein L20 [K02887]
- rplU (LAJ60_06865): 50S ribosomal protein L21 [K02888]
- rplV (LAJ60_02245): 50S ribosomal protein L22 [K02890]
- LAJ60_02260: 50S ribosomal protein L23 [K02892]
- rplX (LAJ60_02215): 50S ribosomal protein L24 [K02895]
- LAJ60_03300: 50S ribosomal protein L25/general stress protein Ctc [K02897]
- rpmA (LAJ60_06870): 50S ribosomal protein L27 [K02899]
- rpmB (LAJ60_05845): 50S ribosomal protein L28 [K02902]
- rpmC (LAJ60_02230): 50S ribosomal protein L29 [K02904]
- rpmD (LAJ60_02180): 50S ribosomal protein L30 [K02907]
- rpmE (LAJ60_05410): 50S ribosomal protein L31 [K02909]
- rpmF (LAJ60_05510): 50S ribosomal protein L32 [K02911]
- rpmG (LAJ60_01495): 50S ribosomal protein L33 [K02913]
- rpmH (LAJ60_04395): 50S ribosomal protein L34 [K02914]
- rpmI (LAJ60_06590): 50S ribosomal protein L35 [K02916]
- ykgO (LAJ60_05015): type B 50S ribosomal protein L36 [K02919]
- LAJ60_03495: 16S ribosomal RNA [K01977]
- LAJ60_04795: 16S ribosomal RNA [K01977]
- LAJ60_03480: 23S ribosomal RNA [K01980]
- LAJ60_04780: 23S ribosomal RNA [K01980]
- rrf (LAJ60_03475): 5S ribosomal RNA [K01985]
- rrf (LAJ60_04775): 5S ribosomal RNA [K01985]
